Organism: Stachybotrys chlorohalonatus IBT 40285. Proteins placed by automatic annotation (unreviewed entries).

Other members. Genes: S40285_02921 (A0A084QK74)

Pathway: terpenoid biosynthesis (secondary metabolite biosynthesis) in Stachybotrys chlorohalonatus IBT 40285.
